One subsystem of EMBL GEMs Oceanicola litoreus DSM 29440, a genome-scale metabolic model of Oceanicola litoreus DSM 29440: 5 reactions and 5 genes.
The model file names no subsystems; reactions are grouped by the subsystem or pathway that their identifiers have in BiGG, VMH, KEGG or MetaCyc, so a group may be only a fragment of its pathway.

reaction | equation | compartment | EC | gene rule | PMID
Nicotinate-mononucleotide adenylyltransferase | ATP + Deamino-NAD+ + L-Glutamine + H2O -> AMP + L-Glutamate + H+ + NAD+ + Diphosphate | cytosol | 6.3.5.1 | WP_074256726.1 | -
Nicotinamide ribonucleotide phosphohydrolase | H2O + NMN -> Phosphate + N Ribosylnicotinamide C11H15N2O5 | cytosol | 3.1.3.5 | WP_074254373.1 or WP_074254578.1 | -
Purine nucleoside phosphorylase | Phosphate + N Ribosylnicotinamide C11H15N2O5 <-> H+ + Nicotinamide + Alpha-D-Ribose 1-phosphate | cytosol | 2.4.2.1 | WP_074254600.1 or WP_074256984.1 | -
Nucleotide phosphatase | H+ + Nicotinate + Alpha-D-Ribose 1-phosphate -> Phosphate + Nicotinate D-ribonucleoside | cytosol | 2.4.2.1 | - | -
Nicotinate D-ribonucleotide synthase (ATP) | ATP + Nicotinate D-ribonucleoside -> ADP + H+ + Nicotinate D-ribonucleotide | cytosol | 2.7.1.173 | WP_074254373.1 or WP_074254578.1 | -

Genes: WP_074256726.1, WP_074254373.1, WP_074254578.1, WP_074254600.1, WP_074256984.1

Subsystem: NAD Metabolism